Molybdopterin biosynthesis in Peribacillus cavernae

Class: Cofactor biosynthesis. Proteins placed by automatic annotation (unreviewed entries).

Member: molybdopterin molybdotransferase (EC 2.10.1.1). Genes: ELQ35_19930 (A0A433HAW3)
  adenylyl-molybdopterin + molybdate = Mo-molybdopterin + AMP + H(+) [RHEA:35047]
Member: GTP 3',8-cyclase (EC 4.1.99.22). Genes: moaA (ELQ35_06580, A0A3S1B7M1)
  GTP + AH2 + S-adenosyl-L-methionine = (8S)-3',8-cyclo-7,8-dihydroguanosine 5'-triphosphate + 5'-deoxyadenosine + L-methionine + A + H(+) [RHEA:49576]
Member: cyclic pyranopterin monophosphate synthase (EC 4.6.1.17). Genes: moaC (ELQ35_15550, A0A3S1B330)
  (8S)-3',8-cyclo-7,8-dihydroguanosine 5'-triphosphate = cyclic pyranopterin phosphate + diphosphate [RHEA:49580]
Other members. Genes: ELQ35_20145 (A0A433HAN7), moaD (ELQ35_04195, A0A433HT96)
